Pathway: Folate transport and metabolism - Desulfofustis limnaeus
KEGG pathway dlm04981
Organism: Desulfofustis limnaeus (Prokaryotes > Bacteria > Thermodesulfobacteriota > Desulfofustis)
Projected from a reference pathway through KEGG orthologs, so not all of it need apply to this organism.
Class: Organismal Systems > Digestive system

Genes:
* DPPLL_25640: 5-formyltetrahydrofolate cyclo-ligase [K01934; EC 6.3.3.2]
* folA (DPPLL_37710): dihydrofolate reductase [K00287; EC 1.5.1.3]
* glyA (DPPLL_09650): serine hydroxymethyltransferase [K00600; EC 2.1.2.1]
